MapMan bin: Protein modification > acetylation > NatB N-terminal acetylase complex > catalytic component NAA20
Species: Oryza sativa Kitaake
Database: MapMan bin assignment (PLAZA 5.0)
Identifier: 18.2.2.1
Parent bin: Protein modification > acetylation > NatB N-terminal acetylase complex

Genes assigned to this bin (1):
- OsKitaake03g302900
